Organism: Sphingobacterium alimentarium. Proteins placed by automatic annotation (unreviewed entries).

Member: lipid IVA 3-deoxy-D-manno-octulosonic acid transferase (EC 2.4.99.12). Genes: EDC17_101754 (A0A4R3VWF1)
  lipid IVA (E. coli) + CMP-3-deoxy-beta-D-manno-octulosonate = alpha-Kdo-(2->6)-lipid IVA (E. coli) + CMP + H(+) [RHEA:28066]

Pathway: LPS core biosynthesis (bacterial outer membrane biogenesis) in Sphingobacterium alimentarium.
